Tricarboxylic acid cycle in Pseudoxanthomonas indica

Class: Carbohydrate metabolism. Proteins placed by automatic annotation (unreviewed entries).

Sub-pathway: isocitrate from oxaloacetate
Step 1 of 2: citrate synthase (unknown stereospecificity) (EC 2.3.3.16); citrate (Si)-synthase (EC 2.3.3.1). Genes: SAMN06296058_1086 (A0A1T5JTY4)
  oxaloacetate + acetyl-CoA + H2O = citrate + CoA + H(+) [RHEA:16845]
Step 1 of 2: citrate synthase (unknown stereospecificity) (EC 2.3.3.16); citrate (Si)-synthase (EC 2.3.3.1); 2-methylcitrate synthase (EC 2.3.3.5). Genes: SAMN06296058_0867 (A0A1T5JL39)
  oxaloacetate + acetyl-CoA + H2O = citrate + CoA + H(+) [RHEA:16845]
  propanoyl-CoA + oxaloacetate + H2O = (2S,3S)-2-methylcitrate + CoA + H(+) [RHEA:23780]
Step 2 of 2: aconitate hydratase (EC 4.2.1.3). Genes: SAMN06296058_3567 (A0A1T5M0N8)
  citrate = D-threo-isocitrate [RHEA:10336]
Step 2 of 2: aconitate hydratase (EC 4.2.1.3); 2-methylisocitrate dehydratase (EC 4.2.1.99). Genes: SAMN06296058_3570 (A0A1T5M0Q1)
  citrate = D-threo-isocitrate [RHEA:10336]
  (2S,3R)-3-hydroxybutane-1,2,3-tricarboxylate = 2-methyl-cis-aconitate + H2O [RHEA:17941]

Sub-pathway: succinate from succinyl-CoA (ligase route)
Step 1 of 1: succinate--CoA ligase (ADP-forming) (EC 6.2.1.5); succinate--CoA ligase (GDP-forming) (EC 6.2.1.4). Genes: sucC (SAMN06296058_2487, A0A1T5LH42), sucD (SAMN06296058_2488, A0A1T5LHM3)
  succinate + ATP + CoA = succinyl-CoA + ADP + phosphate [RHEA:17661]
  GTP + succinate + CoA = succinyl-CoA + GDP + phosphate [RHEA:22120]

Sub-pathway: fumarate from succinate (eukaryal route)
Step 1 of 1: succinate dehydrogenase (EC 1.3.5.1). Genes: SAMN06296058_0263 (A0A1T5IUQ9)
  a quinone + succinate = fumarate + a quinol [RHEA:40523]

Sub-pathway: (S)-malate from fumarate
Step 1 of 1: fumarate hydratase (EC 4.2.1.2). Genes: fumC (SAMN06296058_0114, A0A1T5INN1)
  (S)-malate = fumarate + H2O [RHEA:12460]

Not placed at a step:
Other members. Genes: SAMN06296058_0264 (A0A1T5IUS1), SAMN06296058_0869 (A0A1T5JKR0)
